Organism: Candidatus Liberibacter africanus PTSAPSY. Proteins placed by automatic annotation (unreviewed entries).

Sub-pathway: L-seryl-tRNA(Sec) from L-serine and tRNA(Sec)
Step 1 of 1: serine--tRNA ligase (EC 6.1.1.11). Genes: serS (G293_01505, A0A0G3I666)
  tRNA(Ser) + L-serine + ATP = L-seryl-tRNA(Ser) + AMP + diphosphate + H(+) [RHEA:12292]
  tRNA(Sec) + L-serine + ATP = L-seryl-tRNA(Sec) + AMP + diphosphate + H(+) [RHEA:42580]

Pathway: selenocysteinyl-tRNA(Sec) biosynthesis (aminoacyl-trna biosynthesis) in Candidatus Liberibacter africanus PTSAPSY.
